Allantoin degradation

Organism: Musa acuminata
Source: Plant Reactome R-MAC-1119502; GO: allantoin catabolic process (GO:0000256)

Inferred computationally, by protein orthology, from the curated rice pathway; names of forms and residue numbers follow that pathway's proteins.

Parent pathway: Amine and polyamine biosynthesis

Steps, following the curated links (steps without a link are placed after those that make their inputs):

Reaction 1: Conversion of allantoate to ureidoglycine
H2O + allantoate [endoplasmic reticulum lumen] -> S-ureidoglycine [endoplasmic reticulum lumen] + CO2 [endoplasmic reticulum lumen] + NH4+ [endoplasmic reticulum lumen]
Enzyme or catalyst: Ma07_g03700 [endoplasmic reticulum lumen], allantoate deiminase activity (EC 3.5.3.9)
Where:
  allantoate = allantoic acid
  S-ureidoglycine = (S)-2-ureidoglycine zwitterion
Next: step 2

Reaction 2: Conversion of ureidoglycine to ureidoglycolate
S-ureidoglycine [endoplasmic reticulum lumen] + H2O -> S-(-)-Ureidoglycolate [endoplasmic reticulum lumen] + NH4+ [endoplasmic reticulum lumen]
Enzyme or catalyst: Ma05_g12380 [endoplasmic reticulum lumen], ureidoglycine aminohydrolase activity (EC 3.5.3.26)
Where:
  S-(-)-Ureidoglycolate = (-)-ureidoglycolic acid
Next: step 3

Reaction 3: Conversion of ureidoglycolate to glyoxylate
H2O + S-(-)-Ureidoglycolate [endoplasmic reticulum lumen] -> glyoxylate [endoplasmic reticulum lumen] + CO2 [endoplasmic reticulum lumen] + NH4+ [endoplasmic reticulum lumen]
Enzyme or catalyst: Ma10_g09740 [endoplasmic reticulum lumen], ureidoglycolate hydrolase activity (EC 3.5.1.116)
Where:
  glyoxylate = glyoxylic acid
Next: step 4

Reaction 4: Conversion of glyoxylate to 2-hydroxy-3-oxopropanoic acid
glyoxylate -> 2-hydroxy-3-oxopropanoic acid + CO2
Takes place in: plastid stroma
Enzyme or catalyst: Homologues of tartronate-semialdehyde synthase, tartronate-semialdehyde synthase activity (EC 4.1.1.47)
Where:
  Homologues of tartronate-semialdehyde synthase = any of Ma05_g07150, Ma03_g09880, Ma05_g30490, Ma11_g23090

Reaction 5: Conversion of glycerate to 3-phosphoglycerate
D-glycerate + ATP -> ADP + 3PG
Takes place in: plastid stroma
Enzyme or catalyst: Ma03_g16360 [chloroplast], glycerate kinase activity (EC 2.7.1.31)
Where:
  D-glycerate = D-glyceric acid
  3PG = 3-phosphonato-D-glycerate(3-)

Members (8): Ma03_g09880, Ma03_g16360, Ma05_g07150, Ma05_g12380, Ma05_g30490, Ma07_g03700, Ma10_g09740, Ma11_g23090